Regulon: RrC15922_p1 targets (part 2 of 2)
Species: Raphanus raphanistrum
Database: PlantRegMap
Method: promoter scan with the factor's binding motif, no further support

Genes with the motif in their promoter, continued:
RrC9357_p1, RrC355_p5, RrC624_p2, RrC1513_p2, RrC3110_p1, RrC5615_p3, RrC998_p1, RrC1010_p2, RrC2137_p1, RrC18884_p1, RrC6129_p1, RrC884_p5, RrC9217_p1, RrC219_p4, RrC5574_p2, RrC13609_p1, RrC9292_p1, RrC3284_p1, RrC6798_p4, RrC23477_p1, RrC7747_p1, RrC1795_p1, RrC4289_p3, RrC1110_p1, RrC381_p5,
RrC3648_p4, RrC6595_p2, RrC5189_p4, RrC1496_p1, RrC9608_p2, RrC8119_p2, RrC802_p1, RrC23830_p1, RrC10225_p2, RrC1283_p3, RrC17737_p2, RrC200_p6, RrC2079_p3, RrC916_p4, RrC94_p5, RrC11264_p1, RrC38938_p1, RrC3019_p1, RrC12146_p2, RrC4317_p1, RrC6140_p2, RrC545_p4, RrC310_p12, RrC2241_p4, RrC875_p2,
RrC934_p4, RrC1721_p5, RrC21476_p1, RrC1980_p4, RrC4213_p1, RrC21_p9, RrC785_p4, RrC1735_p3, RrC4740_p1, RrC33148_p1, RrC1310_p3, RrC2614_p3, RrC32712_p1, RrC6760_p2, RrC22895_p1, RrC7364_p1, RrC2059_p3, RrC2804_p3, RrC13552_p1, RrC10716_p1, RrC318_p6, RrC1348_p1, RrC10618_p1, RrC8123_p3, RrC10617_p2,
RrC2481_p4, RrC7303_p3, RrC18143_p1, RrC4911_p2, RrC2126_p1, RrC4520_p1, RrC1846_p1, RrC425_p3, RrC4314_p5, RrC17619_p1, RrC23439_p1, RrC7976_p1, RrC1874_p1, RrC199_p14, RrC11096_p2, RrC14437_p3, RrC15956_p1, RrC20217_p1, RrC9151_p1, RrC25544_p1, RrC7024_p1, RrC13371_p1, RrC1267_p2, RrC73_p3, RrC46_p4,
RrC18319_p1, RrC2168_p4, RrC2356_p2, RrC26798_p1, RrC1322_p2, RrC806_p2, RrC6823_p2, RrC8018_p1, RrC15837_p1, RrC921_p2, RrC6923_p2, RrC3549_p2, RrC1312_p5, RrC832_p4, RrC7529_p1, RrC11347_p1, RrC3786_p3, RrC6672_p1, RrC495_p3, RrC1520_p1, RrC30861_p1, RrC15455_p1, RrC2428_p3, RrC2922_p1, RrC2008_p6,
RrC10976_p2, RrC2359_p2, RrC66_p11, RrC5315_p2, RrC1159_p2, RrC9368_p1, RrC14095_p1, RrC3250_p1, RrC743_p4, RrC5637_p3, RrC19803_p1, RrC8397_p3, RrC565_p6, RrC27413_p1, RrC2557_p4, RrC394_p12, RrC616_p3, RrC1210_p5, RrC523_p3, RrC7425_p2, RrC1485_p3, RrC18713_p1, RrC4596_p1, RrC1530_p2, RrC1427_p4,
RrC1745_p2, RrC907_p6, RrC3375_p1, RrC6649_p1, RrC23580_p1, RrC184_p1, RrC7859_p3, RrC7780_p1, RrC2161_p2, RrC1513_p5, RrC98_p4, RrC1007_p6, RrC9874_p1, RrC3092_p4, RrC21064_p1, RrC316_p1, RrC765_p2, RrC8894_p3, RrC1789_p6, RrC293_p4, RrC2427_p1, RrC5783_p2, RrC7103_p1, RrC421_p3, RrC5019_p1,
RrC1113_p3, RrC4323_p2, RrC2857_p2, RrC1266_p2, RrC1383_p3, RrC14295_p1, RrC10628_p1, RrC5866_p1, RrC16375_p1, RrC12472_p1, RrC17762_p1, RrC2255_p5, RrC12786_p2, RrC17028_p1, RrC1033_p4, RrC4561_p3, RrC380_p3, RrC4176_p3, RrC7586_p1, RrC436_p6, RrC1431_p5, RrC46_p3, RrC9700_p1, RrC30907_p1, RrC7266_p1,
RrC1891_p6, RrC10393_p2, RrC1615_p1, RrC5793_p4, RrC7388_p1, RrC24469_p1, RrC635_p5, RrC1433_p3, RrC6770_p2, RrC19440_p1, RrC1719_p5, RrC15527_p1, RrC198_p2, RrC3862_p2, RrC8246_p1, RrC3586_p3, RrC4790_p2, RrC3233_p4, RrC6510_p1, RrC6354_p1, RrC20013_p1, RrC27194_p1, RrC12077_p1, RrC18877_p1, RrC24129_p1,
RrC24709_p1, RrC11012_p1, RrC30751_p1, RrC5972_p1, RrC2371_p3, RrC567_p5, RrC1658_p2, RrC7173_p3, RrC6107_p2, RrC456_p8, RrC2017_p1, RrC523_p6, RrC3265_p2, RrC1429_p2, RrC2114_p5, RrC20665_p1, RrC8368_p2, RrC6495_p3, RrC884_p1, RrC2632_p5, RrC218_p4, RrC9232_p1, RrC256_p4, RrC12932_p1, RrC22655_p1,
RrC46945_p1, RrC2685_p3, RrC15978_p1, RrC1596_p2, RrC5350_p1, RrC7325_p2, RrC3397_p2, RrC10729_p2, RrC14157_p1, RrC8174_p2, RrC13085_p2, RrC9103_p2, RrC1469_p3, RrC933_p5, RrC4517_p1, RrC1382_p4, RrC25_p9, RrC7365_p2, RrC8067_p1, RrC398_p2, RrC1362_p5, RrC284_p3, RrC3144_p4, RrC6677_p1, RrC1969_p2,
RrC4834_p4, RrC6151_p1, RrC105_p1, RrC8914_p1, RrC4144_p1, RrC3115_p1, RrC17719_p1, RrC8496_p1, RrC1858_p1, RrC8777_p1, RrC2951_p3, RrC984_p3, RrC146_p7, RrC15541_p1, RrC19606_p1, RrC28861_p1, RrC3717_p5, RrC3831_p3, RrC3148_p1, RrC8234_p2, RrC27687_p1, RrC2055_p3, RrC1696_p3, RrC1308_p2, RrC1711_p5,
RrC2941_p2, RrC7363_p1, RrC11286_p1, RrC14431_p1, RrC19996_p1, RrC407_p3, RrC2671_p3, RrC3023_p3, RrC26180_p1, RrC10747_p1, RrC9529_p1, RrC55_p13, RrC3959_p2, RrC837_p3, RrC588_p4, RrC12120_p2, RrC926_p5, RrC12808_p2, RrC10756_p1, RrC9706_p2, RrC39976_p1, RrC7505_p2, RrC1713_p1, RrC3077_p1, RrC12591_p1,
RrC25846_p1, RrC5208_p2, RrC367_p8, RrC2226_p2, RrC5042_p3, RrC18476_p1, RrC9170_p1, RrC9931_p3, RrC16203_p1, RrC912_p4, RrC9791_p2, RrC1103_p3, RrC1081_p1, RrC15183_p1, RrC13330_p2, RrC1006_p5, RrC3480_p1, RrC14582_p1, RrC2021_p2, RrC515_p6, RrC277_p1, RrC26788_p1, RrC3822_p5, RrC17363_p1, RrC634_p1,
RrC584_p8, RrC1176_p2, RrC13_p5, RrC18376_p1, RrC4220_p1, RrC46_p13, RrC6461_p1, RrC8908_p1, RrC2839_p3, RrC12638_p2, RrC33_p6, RrC571_p1, RrC35854_p1, RrC365_p8, RrC22077_p1, RrC5751_p1, RrC5411_p2, RrC6444_p1, RrC206_p3, RrC26567_p1, RrC2840_p2, RrC1001_p1, RrC751_p4, RrC4418_p3, RrC14450_p1,
RrC7887_p1, RrC2416_p3, RrC2503_p2, RrC4099_p2, RrC519_p2, RrC2303_p3, RrC14219_p2, RrC2600_p1, RrC1927_p1, RrC14602_p1, RrC3132_p2, RrC507_p4, RrC4766_p3, RrC15073_p1, RrC16696_p1, RrC3982_p3, RrC2160_p3, RrC16723_p1, RrC998_p2, RrC20174_p1, RrC8248_p2, RrC4131_p2, RrC56_p2, RrC546_p4, RrC7047_p1,
RrC4145_p2, RrC4168_p1, RrC3950_p2, RrC8367_p1, RrC3167_p1, RrC6549_p2, RrC2092_p4, RrC540_p5, RrC193_p2, RrC1329_p2, RrC754_p8, RrC793_p5, RrC946_p3, RrC7759_p2, RrC2111_p2, RrC14_p14, RrC2336_p2, RrC2823_p1, RrC5147_p2, RrC3164_p1, RrC3545_p3, RrC55_p15, RrC809_p2, RrC12442_p1, RrC14885_p1,
RrC554_p2, RrC8911_p2, RrC11333_p1, RrC337_p5, RrC16906_p1, RrC2400_p2, RrC16249_p1, RrC1421_p3, RrC4420_p1, RrC4161_p2, RrC585_p3, RrC8227_p2, RrC4378_p1, RrC227_p10, RrC4929_p1, RrC10342_p2, RrC371_p9, RrC3431_p1, RrC1198_p4, RrC6586_p1, RrC4030_p1, RrC4354_p1, RrC468_p10, RrC7821_p2, RrC2940_p1,
RrC8580_p1, RrC3920_p3, RrC8304_p1, RrC5531_p2, RrC10005_p2, RrC7941_p1, RrC7983_p2, RrC4758_p2, RrC2568_p1, RrC1870_p1, RrC1036_p2, RrC14313_p1, RrC26179_p1, RrC36118_p1, RrC11627_p1, RrC1314_p2, RrC123_p6, RrC46389_p1, RrC2729_p8, RrC1798_p5, RrC3604_p1, RrC13979_p1, RrC4800_p2, RrC19481_p1, RrC11267_p2,
RrC23280_p1, RrC10257_p2, RrC7419_p1, RrC1336_p6, RrC1098_p2, RrC14855_p1, RrC19369_p1, RrC6455_p1, RrC16828_p1, RrC13723_p1, RrC511_p4, RrC2938_p1, RrC1754_p3, RrC2157_p1, RrC5082_p2, RrC5469_p1, RrC2851_p2, RrC7353_p1, RrC5840_p1, RrC4350_p1, RrC251_p4, RrC4938_p1, RrC8201_p1, RrC7777_p1, RrC10050_p1,
RrC23618_p1, RrC409_p3, RrC14255_p1, RrC2675_p1, RrC270_p8, RrC3017_p4, RrC12876_p1, RrC100_p3, RrC5560_p1, RrC13609_p2, RrC4794_p1, RrC4491_p3, RrC13406_p1, RrC29908_p1, RrC1337_p6, RrC2169_p1, RrC206_p1, RrC26427_p1, RrC317_p2, RrC2420_p2, RrC10451_p1, RrC977_p2, RrC1387_p1, RrC5707_p2, RrC6684_p2,
RrC1588_p3, RrC1064_p2, RrC3195_p1, RrC149_p6, RrC3816_p2, RrC321_p8, RrC1868_p3, RrC1936_p1, RrC9563_p1, RrC378_p7, RrC14978_p1, RrC547_p6, RrC785_p1, RrC31568_p1, RrC6514_p3, RrC5528_p2, RrC197_p1, RrC17472_p1, RrC14089_p1, RrC322_p9, RrC1031_p2, RrC12272_p1, RrC132_p9, RrC2793_p3, RrC33717_p1,
RrC15544_p1, RrC5440_p4, RrC8366_p2, RrC4021_p1, RrC23841_p1, RrC5356_p2, RrC37755_p1, RrC10544_p1, RrC3457_p2, RrC3695_p4, RrC2522_p3, RrC3748_p2, RrC2526_p1, RrC19433_p1, RrC236_p4, RrC6480_p2, RrC6522_p3, RrC3529_p3, RrC4240_p2, RrC13416_p2, RrC1324_p3, RrC2484_p5, RrC22262_p1, RrC3664_p3, RrC17456_p2,
RrC6770_p1, RrC18346_p2, RrC3894_p1, RrC23603_p1, RrC14404_p1, RrC3760_p4, RrC3153_p2, RrC5382_p3, RrC8258_p3, RrC941_p7, RrC4193_p3, RrC7097_p2, RrC641_p6, RrC4_p9, RrC16647_p1, RrC14428_p1, RrC1228_p2, RrC5015_p1, RrC3492_p2, RrC6235_p2, RrC45_p2, RrC7048_p1, RrC8566_p1, RrC16818_p1, RrC1133_p4,
RrC4479_p4, RrC24760_p1, RrC1376_p4, RrC1731_p2, RrC70_p1, RrC1526_p6, RrC6775_p3, RrC3968_p3, RrC110_p7, RrC4627_p1, RrC15563_p1, RrC4674_p1, RrC5752_p2, RrC1921_p5, RrC8397_p2, RrC32_p17, RrC9773_p1, RrC2252_p1, RrC144_p12, RrC4262_p1, RrC1855_p1, RrC11760_p1, RrC1914_p1, RrC233_p5, RrC5453_p2,
RrC2461_p4, RrC1822_p1, RrC1993_p1, RrC9201_p3, RrC24330_p1, RrC5476_p2, RrC16537_p1, RrC13831_p1, RrC1578_p2, RrC28416_p1, RrC5496_p1, RrC16203_p2, RrC14308_p1, RrC2303_p6, RrC8372_p2, RrC5424_p3, RrC1870_p2, RrC224_p1, RrC2242_p2, RrC12153_p1, RrC319_p2, RrC9784_p2, RrC19435_p2, RrC18352_p1, RrC318_p8,
RrC19560_p1, RrC1521_p4, RrC4137_p2, RrC3923_p2, RrC9083_p1, RrC5367_p1, RrC15762_p1, RrC1085_p3, RrC10723_p1, RrC11137_p1, RrC2139_p3, RrC13928_p1, RrC7916_p2, RrC5450_p2, RrC308_p4, RrC13115_p1, RrC22842_p1, RrC4110_p2, RrC1176_p1, RrC6757_p1, RrC11592_p2, RrC7008_p1, RrC1031_p1, RrC2875_p4, RrC11474_p2,
RrC7855_p1, RrC8554_p2, RrC25093_p1, RrC8479_p1, RrC1067_p4, RrC1227_p2, RrC13732_p1, RrC2271_p2, RrC21298_p1, RrC476_p2, RrC262_p10, RrC216_p3, RrC2293_p2, RrC1867_p3, RrC27394_p1, RrC9759_p5, RrC19206_p1, RrC11143_p1, RrC28145_p1, RrC2080_p5, RrC2574_p1, RrC14970_p1, RrC560_p5, RrC3307_p3, RrC4372_p2,
RrC5740_p1, RrC2674_p3, RrC1704_p2, RrC520_p1, RrC7129_p1, RrC3521_p3, RrC19662_p2, RrC300_p4, RrC6431_p1, RrC18982_p1, RrC2280_p2, RrC789_p8, RrC4927_p1, RrC6737_p1, RrC2068_p2, RrC8749_p2, RrC2344_p2, RrC8174_p1, RrC2235_p5, RrC1342_p2, RrC8538_p1, RrC20276_p1, RrC10151_p2, RrC5235_p1, RrC5086_p3,
RrC1151_p4, RrC45_p6, RrC48_p9, RrC5287_p2, RrC919_p3, RrC5289_p1, RrC25496_p1, RrC3657_p2, RrC19407_p1, RrC14437_p2, RrC4461_p1, RrC7736_p1, RrC1093_p4, RrC1303_p1, RrC17518_p2, RrC5095_p2, RrC996_p3, RrC80_p1, RrC3348_p3, RrC4433_p4, RrC17288_p1, RrC1982_p3, RrC37387_p1, RrC11740_p1, RrC892_p4,
RrC7120_p3, RrC2435_p2, RrC10259_p2, RrC2912_p3, RrC10599_p1, RrC13171_p1, RrC154_p5, RrC201_p2, RrC2008_p3, RrC5770_p2, RrC760_p7, RrC1110_p6, RrC18592_p1, RrC17048_p1, RrC260_p4, RrC4043_p2, RrC1941_p2, RrC4758_p1, RrC1654_p1, RrC16107_p1, RrC967_p1, RrC2696_p1, RrC86_p5, RrC800_p2, RrC19156_p1,
RrC86_p8, RrC445_p3, RrC130_p7, RrC2038_p1, RrC3105_p1, RrC5360_p2, RrC28618_p1, RrC1625_p3, RrC37883_p1, RrC16238_p1, RrC561_p4, RrC52_p3, RrC4570_p1, RrC1086_p1, RrC15329_p1, RrC42665_p1, RrC25865_p1, RrC1307_p4, RrC19570_p1, RrC811_p4, RrC167_p2, RrC6769_p1, RrC9570_p4, RrC1482_p3, RrC859_p6,
RrC1311_p1, RrC12162_p2, RrC16_p4, RrC3082_p3, RrC12675_p2, RrC263_p2, RrC5661_p1, RrC12169_p1, RrC5173_p2, RrC21006_p1, RrC211_p5, RrC14962_p2, RrC1418_p4, RrC1358_p1, RrC5034_p1, RrC30895_p1, RrC4965_p2, RrC2768_p3, RrC28226_p1, RrC649_p2, RrC519_p10, RrC322_p2, RrC9550_p1, RrC2911_p2, RrC8820_p1,
RrC191_p6, RrC3260_p1, RrC3229_p5, RrC4175_p2, RrC7728_p1, RrC41_p12, RrC2897_p1, RrC2105_p3, RrC395_p4, RrC31920_p1, RrC6089_p1, RrC15162_p1, RrC1730_p2, RrC6856_p3, RrC5274_p1, RrC5047_p4, RrC6812_p2, RrC5937_p1, RrC646_p6, RrC11040_p2, RrC1489_p4, RrC21730_p1, RrC22159_p1, RrC196_p8, RrC4336_p4,
RrC6243_p1, RrC1041_p1, RrC406_p4, RrC692_p4, RrC413_p5, RrC4345_p1, RrC379_p2, RrC18235_p1, RrC5165_p2, RrC5820_p2, RrC183_p7, RrC854_p5, RrC8207_p3, RrC105_p8, RrC24222_p1, RrC3296_p3, RrC9956_p1, RrC341_p1, RrC12445_p1, RrC2923_p3, RrC7643_p2, RrC1722_p2, RrC5674_p4, RrC30_p7, RrC1476_p4,
RrC2653_p2, RrC3145_p5, RrC2237_p2, RrC7270_p1, RrC12103_p1, RrC788_p3, RrC357_p10, RrC21758_p1, RrC13655_p1, RrC2028_p2, RrC17879_p1, RrC7006_p2, RrC1695_p2, RrC23623_p1, RrC1514_p3, RrC8498_p1, RrC1853_p6, RrC778_p1, RrC3234_p2, RrC2392_p3, RrC217_p3, RrC3695_p1, RrC249_p9, RrC552_p6, RrC6004_p1,
RrC1186_p2, RrC2400_p1, RrC1115_p3, RrC10270_p2, RrC270_p7, RrC6899_p1, RrC4760_p1, RrC2001_p6, RrC13852_p1, RrC417_p5, RrC1211_p4, RrC2146_p1, RrC11618_p1, RrC1978_p1, RrC875_p6, RrC12473_p2, RrC54_p13, RrC1836_p4, RrC1937_p5, RrC85_p10, RrC11060_p2, RrC1281_p2, RrC60_p4, RrC5698_p2, RrC9796_p1,
RrC10240_p1, RrC235_p1, RrC12375_p1, RrC380_p2, RrC14445_p1, RrC5246_p3, RrC5604_p4, RrC513_p1, RrC14827_p1, RrC17_p5, RrC9603_p1, RrC7197_p1, RrC17466_p1, RrC10087_p1, RrC368_p2, RrC14530_p2, RrC763_p4, RrC823_p7, RrC3475_p2, RrC22534_p1, RrC15092_p2, RrC763_p8, RrC1501_p5, RrC15896_p1, RrC1334_p3,
RrC3131_p3, RrC22285_p1, RrC2121_p3, RrC17403_p1, RrC3602_p2, RrC1120_p7, RrC10141_p2, RrC3908_p3, RrC1481_p2, RrC1498_p2, RrC580_p6, RrC15738_p1, RrC4775_p1, RrC1634_p2, RrC376_p10, RrC2848_p3, RrC17411_p1, RrC253_p2, RrC9299_p1, RrC15158_p1, RrC16258_p1, RrC3729_p1, RrC18240_p1, RrC858_p1, RrC4_p10,
RrC11525_p1, RrC9179_p1, RrC946_p5, RrC6108_p2, RrC11185_p1, RrC2519_p3, RrC120_p1, RrC3747_p2, RrC4223_p3, RrC14172_p1, RrC16758_p1, RrC7209_p1, RrC6884_p1, RrC1849_p4, RrC37349_p1, RrC4716_p2, RrC176_p7, RrC23455_p1, RrC6897_p2, RrC15939_p2, RrC75_p3, RrC6947_p2, RrC6141_p1, RrC2381_p1, RrC4553_p2,
RrC619_p4, RrC3477_p3, RrC16_p13, RrC128_p6, RrC1910_p2, RrC543_p1, RrC7476_p1, RrC2700_p2, RrC1328_p6, RrC2258_p3, RrC13852_p2, RrC6699_p2, RrC6235_p1, RrC18469_p1, RrC1539_p2, RrC780_p4, RrC5667_p1, RrC478_p7, RrC6669_p2, RrC7825_p2, RrC28768_p1, RrC9508_p1, RrC15064_p1, RrC3751_p2, RrC12106_p2,
RrC13653_p4, RrC1050_p4, RrC7981_p1, RrC823_p3, RrC4374_p1, RrC3267_p3, RrC115_p3, RrC2508_p1, RrC1664_p4, RrC4700_p3, RrC152_p8, RrC78_p8, RrC1609_p6, RrC1111_p6, RrC208_p5, RrC1406_p6, RrC11355_p1, RrC1589_p4, RrC7520_p1, RrC12430_p1, RrC12338_p1, RrC4093_p2, RrC6787_p2, RrC2213_p3, RrC1719_p7,
RrC6340_p3, RrC3492_p1, RrC15127_p1, RrC12114_p1, RrC1443_p6, RrC8812_p1, RrC3309_p3, RrC944_p7, RrC645_p6, RrC795_p4, RrC7850_p1, RrC254_p2, RrC7822_p1, RrC18583_p1, RrC9301_p2, RrC843_p5, RrC12462_p1, RrC124_p5, RrC1510_p1, RrC19721_p2, RrC525_p7, RrC1908_p2, RrC1748_p4, RrC5960_p3, RrC12928_p1,
RrC13699_p1, RrC4133_p1, RrC572_p5, RrC657_p5, RrC9387_p1, RrC11942_p2, RrC3872_p2, RrC132_p3, RrC2363_p4, RrC2474_p4, RrC1844_p3, RrC1675_p2, RrC7183_p1, RrC10322_p2, RrC3783_p2, RrC22586_p1, RrC9822_p1, RrC46_p9, RrC1748_p3, RrC13153_p1, RrC9046_p1, RrC11040_p1, RrC23747_p1, RrC22538_p1, RrC2148_p4,
RrC13315_p1, RrC134_p1, RrC4060_p2, RrC10747_p2, RrC662_p3, RrC2153_p1, RrC145_p5, RrC15866_p1, RrC228_p10, RrC19623_p1, RrC1329_p3, RrC9008_p1, RrC16545_p1, RrC4339_p2, RrC7672_p1, RrC406_p6, RrC387_p1, RrC6636_p1, RrC7673_p3, RrC20008_p1, RrC293_p6, RrC9418_p1, RrC2476_p3, RrC13199_p1, RrC4315_p1,
RrC20301_p1, RrC197_p5, RrC13787_p1, RrC2668_p2, RrC14106_p2, RrC3167_p2, RrC1810_p2, RrC43_p5, RrC517_p5, RrC25544_p2, RrC22793_p1, RrC1312_p3, RrC17825_p1, RrC7750_p2, RrC4031_p2, RrC1709_p3, RrC41519_p1, RrC22293_p1, RrC14586_p1, RrC4480_p1, RrC1619_p1, RrC125_p2, RrC7720_p1, RrC18032_p1, RrC920_p5,
RrC23439_p2, RrC10542_p2, RrC4150_p3, RrC6263_p2, RrC2128_p1, RrC86_p4, RrC932_p4, RrC488_p5, RrC2460_p3, RrC6072_p1, RrC7354_p1, RrC17472_p2, RrC2006_p1, RrC2022_p2, RrC1142_p5, RrC832_p2, RrC2047_p5, RrC36791_p1, RrC9693_p2, RrC5854_p3, RrC15266_p1, RrC949_p3, RrC4529_p3, RrC5381_p1, RrC2557_p3,
RrC2205_p3, RrC9507_p1, RrC109_p12, RrC6982_p4, RrC2703_p3, RrC7505_p3, RrC1643_p3, RrC1450_p2, RrC24924_p1, RrC5957_p2, RrC882_p2, RrC4380_p3, RrC6542_p1, RrC17915_p1, RrC933_p4, RrC2003_p1, RrC339_p5, RrC11767_p1, RrC4112_p1, RrC95_p1, RrC13911_p2, RrC494_p3, RrC2156_p2, RrC1050_p5, RrC758_p3,
RrC3328_p1, RrC24406_p2, RrC3058_p2, RrC2763_p2, RrC7141_p3, RrC5598_p1, RrC5918_p2, RrC226_p4, RrC9119_p1, RrC10870_p1, RrC22386_p1, RrC19307_p1, RrC37158_p1, RrC139_p8, RrC4495_p1, RrC580_p5, RrC4886_p2, RrC2977_p1, RrC14778_p1, RrC2575_p2, RrC961_p6, RrC4405_p1, RrC3539_p3, RrC2033_p2, RrC26178_p1,
RrC1668_p2, RrC860_p3, RrC7312_p3, RrC5794_p1, RrC11031_p1, RrC8609_p1, RrC4554_p2, RrC15649_p1, RrC1962_p2, RrC5262_p1, RrC7312_p2, RrC43363_p1, RrC7281_p2, RrC1947_p2, RrC1279_p2, RrC11993_p1, RrC28415_p1, RrC5061_p1, RrC4981_p4, RrC12941_p2, RrC96_p10, RrC3025_p1, RrC6248_p2, RrC13267_p1, RrC1811_p2,
RrC2014_p3, RrC4465_p2, RrC65_p12, RrC33750_p1, RrC8615_p1, RrC3334_p2, RrC27450_p1, RrC264_p7, RrC7852_p3, RrC989_p1, RrC1025_p4, RrC5984_p2, RrC3156_p3, RrC2299_p1, RrC19022_p1, RrC2123_p2, RrC1799_p3, RrC5903_p1, RrC20467_p2, RrC31098_p1, RrC413_p2, RrC473_p2, RrC308_p2, RrC426_p8, RrC5592_p2,
RrC372_p2, RrC8000_p2, RrC363_p5, RrC7581_p3, RrC2444_p3, RrC17139_p2, RrC4285_p2, RrC9776_p1, RrC835_p3, RrC2055_p8, RrC9672_p1, RrC1777_p2, RrC8573_p1, RrC484_p6, RrC37_p12, RrC726_p4, RrC27446_p1, RrC1090_p2, RrC15959_p1, RrC2806_p6, RrC1139_p1, RrC190_p5, RrC17123_p1, RrC1890_p4, RrC4005_p3,
RrC15520_p2, RrC4486_p1, RrC1164_p3, RrC6486_p1, RrC448_p8, RrC16901_p1, RrC610_p3, RrC836_p7, RrC15394_p1, RrC1178_p3, RrC6468_p4, RrC1061_p1, RrC1984_p1, RrC956_p6, RrC5863_p1, RrC78_p1, RrC40_p6, RrC895_p5, RrC1105_p4, RrC2223_p4, RrC2335_p4, RrC13575_p2, RrC1630_p1, RrC3586_p4, RrC3082_p4,
RrC950_p1, RrC502_p2, RrC6245_p1, RrC3982_p2, RrC3895_p1, RrC7659_p1, RrC536_p1, RrC1789_p5, RrC4911_p1, RrC14754_p1, RrC1503_p2, RrC13779_p2, RrC29360_p1, RrC4924_p3, RrC568_p7, RrC9086_p1, RrC3589_p1, RrC2954_p1, RrC6642_p1, RrC19_p12, RrC7510_p1, RrC26519_p1, RrC4961_p4, RrC166_p5, RrC9781_p1,
RrC4715_p1, RrC4586_p1, RrC18698_p1, RrC7573_p2, RrC8238_p1, RrC1123_p1, RrC23920_p1, RrC2771_p2, RrC13465_p1, RrC313_p13, RrC121_p7, RrC305_p3, RrC6215_p4, RrC13799_p1, RrC1125_p3, RrC5602_p2, RrC432_p4, RrC199_p4, RrC707_p3, RrC39744_p1, RrC11880_p2, RrC3004_p1, RrC3666_p3, RrC790_p2, RrC765_p5,
RrC3624_p2, RrC213_p5, RrC236_p6, RrC3479_p2, RrC11857_p1, RrC2531_p1, RrC6303_p2, RrC24_p9, RrC9947_p1, RrC5944_p1, RrC14690_p1, RrC1719_p3, RrC1126_p3, RrC7476_p3, RrC295_p9, RrC1902_p4, RrC83_p4, RrC515_p4, RrC9050_p1, RrC620_p4, RrC4766_p4, RrC100_p4, RrC8886_p2, RrC7675_p1, RrC6934_p2,
RrC335_p5, RrC629_p7, RrC5927_p2, RrC14760_p1, RrC27421_p1, RrC10165_p2, RrC1050_p3, RrC1682_p6, RrC10651_p1, RrC8714_p1, RrC8003_p1, RrC4145_p3, RrC15626_p2, RrC811_p5, RrC1066_p4, RrC4139_p2, RrC13651_p1, RrC108_p1, RrC4246_p2, RrC7629_p1
